EMBL GEMs Peptoniphilus urinimassiliensis Marseille P3195: Citric Acid Cycle
Organism: Peptoniphilus urinimassiliensis Marseille P3195
6 reactions and 3 genes.
The model file names no subsystems; reactions are grouped by the subsystem or pathway that their identifiers have in BiGG, VMH, KEGG or MetaCyc, so a group may be only a fragment of its pathway.

1. FRD, EC 1.3.5.1
   FADH2 + Fumarate → FAD + Succinate  (cytosol)

2. Malate dehydrogenase (MDH), EC 1.1.1.37
   L-Malate + NAD+ ⇌ H+ + NADH + Oxaloacetate  (cytosol)
   Genes: WP_077074968.1

3. Citrate synthase (CS), EC 2.3.3.3
   Acetyl-CoA + H2O + Oxaloacetate → Citrate + CoA + H+  (cytosol)
   Genes: WP_077074348.1

4. Aconitase (ACONT), EC 4.2.1.3
   Citrate ⇌ Isocitrate  (cytosol)
   Genes: WP_077074346.1

5. Aconitase (half-reaction B, Isocitrate hydro-lyase) (ACONTb), EC 4.2.1.3
   Cis-Aconitate + H2O ⇌ Isocitrate  (cytosol)
   Genes: WP_077074346.1

6. Aconitase (half-reaction A, Citrate hydro-lyase) (ACONTa), EC 4.2.1.3
   Citrate ⇌ Cis-Aconitate + H2O  (cytosol)
   Genes: WP_077074346.1